Pathway: Folate biosynthesis - Utexia brackfieldae
KEGG pathway ubr00790
Organism: Utexia brackfieldae (Prokaryotes > Bacteria > other Gammaproteobacteria > Utexia)
Projected from a reference pathway through KEGG orthologs, so not all of it need apply to this organism.
Only part of this genome's gene assignments is listed here.
Class: Metabolism > Metabolism of cofactors and vitamins

Tetrahydrofolate biosynthesis, GTP => THF (module M00126, complete in this genome):
(1) GTP => Formamidopyrimidine nucleoside triphosphate. GTP + H2O <=> Formamidopyrimidine nucleoside triphosphate (R00428, EC 3.5.4.16). Catalysed by GTP cyclohydrolase IA: folE (RHO15_03070).
(2) Formamidopyrimidine nucleoside triphosphate => 2,5-Diaminopyrimidine nucleoside triphosphate. Formamidopyrimidine nucleoside triphosphate + H2O <=> 2,5-Diaminopyrimidine nucleoside triphosphate + Formate (R05046, EC 3.5.4.16). Catalysed by GTP cyclohydrolase IA: folE.
(3) 2,5-Diaminopyrimidine nucleoside triphosphate <=> 2,5-Diamino-6-(5'-triphosphoryl-3',4'-trihydroxy-2'-oxopentyl)-amino-4-oxopyrimidine (R05048, EC 3.5.4.16). Catalysed by GTP cyclohydrolase IA: folE.
(4) 2,5-Diamino-6-(5'-triphosphoryl-3',4'-trihydroxy-2'-oxopentyl)-amino-4-oxopyrimidine => 7,8-Dihydroneopterin 3'-triphosphate. 7,8-Dihydroneopterin 3'-triphosphate + H2O <=> 2,5-Diamino-6-(5'-triphosphoryl-3',4'-trihydroxy-2'-oxopentyl)-amino-4-oxopyrimidine (R04639, EC 3.5.4.16). Catalysed by GTP cyclohydrolase IA: folE.
(5) 7,8-Dihydroneopterin 3'-triphosphate => Dihydroneopterin phosphate. 7,8-Dihydroneopterin 3'-triphosphate + H2O <=> Dihydroneopterin phosphate + Diphosphate (R04638, EC 3.6.1.67). Catalysed by dihydroneopterin triphosphate diphosphatase: nudB (RHO15_05685).
(6) Dihydroneopterin phosphate => 7,8-Dihydroneopterin. Reaction R04621.
(7) 7,8-Dihydroneopterin => 6-(Hydroxymethyl)-7,8-dihydropterin. 7,8-Dihydroneopterin <=> Glycolaldehyde + 6-(Hydroxymethyl)-7,8-dihydropterin (R03504, EC 4.1.2.25). Catalysed by 7,8-dihydroneopterin aldolase/epimerase/oxygenase: folB (RHO15_06145).
(8) 6-(Hydroxymethyl)-7,8-dihydropterin => 6-Hydroxymethyl-7,8-dihydropterin diphosphate. ATP + 6-(Hydroxymethyl)-7,8-dihydropterin <=> AMP + 6-Hydroxymethyl-7,8-dihydropterin diphosphate (R03503, EC 2.7.6.3). Catalysed by 2-amino-4-hydroxy-6-hydroxymethyldihydropteridine diphosphokinase: folK (RHO15_02880).
(9) From the product of step 7: 6-(Hydroxymethyl)-7,8-dihydropterin => Dihydropteroate. 6-(Hydroxymethyl)-7,8-dihydropterin + 4-Aminobenzoate <=> Dihydropteroate + H2O (R03066, EC 2.5.1.15). Catalysed by dihydropteroate synthase: folP (RHO15_00530).
(10) From the product of step 8: 6-Hydroxymethyl-7,8-dihydropterin diphosphate => Dihydropteroate. 6-Hydroxymethyl-7,8-dihydropterin diphosphate + 4-Aminobenzoate <=> Diphosphate + Dihydropteroate (R03067, EC 2.5.1.15). Catalysed by dihydropteroate synthase: folP.
(11) Dihydropteroate => Dihydrofolate. ATP + Dihydropteroate + L-Glutamate <=> ADP + Orthophosphate + Dihydrofolate (R02237, EC 6.3.2.12, 6.3.2.17). Catalysed by dihydrofolate synthase / folylpolyglutamate synthase: folC (RHO15_01870).
(12) Dihydrofolate <=> Tetrahydrofolate. Tetrahydrofolate + NAD+ <=> Dihydrofolate + NADH + H+ (R00936, EC 1.5.1.3). Catalysed by dihydrofolate reductase: folA (RHO15_01965). Alternatively: Tetrahydrofolate + NADP+ <=> Dihydrofolate + NADPH + H+ (R00939, EC 1.5.1.3). Catalysed by dihydrofolate reductase: folA.

PreQ1 biosynthesis, GTP => 7-Aminomethyl-7-deazaguanine (module M00988, partly present):
(1) GTP => Formamidopyrimidine nucleoside triphosphate. Reaction R00428 (folE), as in step 1 of module M00126.
(2) Formamidopyrimidine nucleoside triphosphate => 2,5-Diaminopyrimidine nucleoside triphosphate. Reaction R05046 (folE), as in step 2 of module M00126.
(3) 2,5-Diaminopyrimidine nucleoside triphosphate => 2,5-Diamino-6-(5'-triphosphoryl-3',4'-trihydroxy-2'-oxopentyl)-amino-4-oxopyrimidine. Reaction R05048 (folE), as in step 3 of module M00126.
(4) 2,5-Diamino-6-(5'-triphosphoryl-3',4'-trihydroxy-2'-oxopentyl)-amino-4-oxopyrimidine => 7,8-Dihydroneopterin 3'-triphosphate. Reaction R04639 (folE), as in step 4 of module M00126.
(5) 7,8-Dihydroneopterin 3'-triphosphate => 6-Carboxy-5,6,7,8-tetrahydropterin. Reaction R09959.
(6) 6-Carboxy-5,6,7,8-tetrahydropterin => 7-Carboxy-7-carbaguanine. Reaction R10002.
(7) 7-Carboxy-7-carbaguanine => 7-Cyano-7-carbaguanine. 2 ATP + Ammonia + 7-Carboxy-7-carbaguanine <=> 2 AMP + 2 Diphosphate + 7-Cyano-7-carbaguanine (R09978, EC 6.3.4.20). Catalysed by 7-cyano-7-deazaguanine synthase: queC (RHO15_04720).
(8) 7-Cyano-7-carbaguanine => 7-Aminomethyl-7-carbaguanine. 7-Aminomethyl-7-carbaguanine + 2 NADP+ <=> 7-Cyano-7-carbaguanine + 2 NADPH + 2 H+ (R07605, EC 1.7.1.13). Catalysed by 7-cyano-7-deazaguanine reductase: queF (RHO15_04715).

Molybdenum cofactor biosynthesis, GTP => molybdenum cofactor (module M00880, partly present):
(1) GTP => (8S)-3',8-Cyclo-7,8-dihydroguanosine 5'-triphosphate. GTP + S-Adenosyl-L-methionine + Reduced acceptor <=> (8S)-3',8-Cyclo-7,8-dihydroguanosine 5'-triphosphate + 5'-Deoxyadenosine + L-Methionine + Acceptor (R09394, EC 4.1.99.22). Catalysed by GTP 3',8-cyclase: moaA (RHO15_02865).
(2) (8S)-3',8-Cyclo-7,8-dihydroguanosine 5'-triphosphate => Precursor Z. (8S)-3',8-Cyclo-7,8-dihydroguanosine 5'-triphosphate + H2O <=> Precursor Z + Diphosphate (R11372, EC 4.6.1.17). Catalysed by cyclic pyranopterin monophosphate synthase: moaC (RHO15_08460).
(3) Precursor Z => Molybdopterin. Precursor Z + 2 Thiocarboxy-[sulfur-carrier protein] <=> Molybdopterin + 2 Sulfur-carrier protein (R09395, EC 2.8.1.12). Catalysed by molybdopterin synthase catalytic subunit: moaE (RHO15_08450).
(4) Molybdopterin => Adenylated molybdopterin. ATP + Molybdopterin <=> Diphosphate + Adenylated molybdopterin (R09726, EC 2.7.7.75). Catalysed by molybdopterin adenylyltransferase: mog (RHO15_10730).
(5) Adenylated molybdopterin => Molybdoenzyme molybdenum cofactor. Reaction R09735.

Further reactions:
GTP => 2,5-Diamino-6-(5-phospho-D-ribosylamino)pyrimidin-4(3H)-one. GTP + 4 H2O <=> Formate + 2,5-Diamino-6-(5-phospho-D-ribosylamino)pyrimidin-4(3H)-one + 2 Orthophosphate (R00425, EC 3.5.4.25). Catalysed by GTP cyclohydrolase II: ribA (RHO15_08125).
7,8-Dihydroneopterin => 7,8-Dihydroxanthopterin. 7,8-Dihydroneopterin + Oxygen <=> 7,8-Dihydroxanthopterin + Formate + Glycolaldehyde (R11037, EC 1.13.11.81). Catalysed by 7,8-dihydroneopterin aldolase/epimerase/oxygenase: folB.
7,8-Dihydroneopterin <=> 7,8-Dihydromonapterin (R11073, EC 5.1.99.8). Catalysed by 7,8-dihydroneopterin aldolase/epimerase/oxygenase: folB.
Dihydrofolate <=> Folate. Dihydrofolate + NAD+ <=> Folate + NADH + H+ (R02235, EC 1.5.1.3). Catalysed by dihydrofolate reductase: folA.
Folate => Tetrahydrofolate. Tetrahydrofolate + 2 NAD+ <=> Folate + 2 NADH + 2 H+ (R00937, EC 1.5.1.3). Catalysed by dihydrofolate reductase: folA.
Tetrahydrofolate <=> THF-L-glutamate. ATP + Tetrahydrofolate + L-Glutamate <=> ADP + Orthophosphate + THF-L-glutamate (R00942, EC 6.3.2.17). Catalysed by dihydrofolate synthase / folylpolyglutamate synthase: folC.
Folate => Tetrahydrofolate. Tetrahydrofolate + 2 NADP+ <=> Folate + 2 NADPH + 2 H+ (R00940, EC 1.5.1.3). Catalysed by dihydrofolate reductase: folA.
Dihydrofolate <=> Folate. Dihydrofolate + NADP+ <=> Folate + NADPH + H+ (R02236, EC 1.5.1.3). Catalysed by dihydrofolate reductase: folA.
7,8-Dihydrobiopterin => Tetrahydrobiopterin. Tetrahydrobiopterin + NADP+ <=> 7,8-Dihydrobiopterin + NADPH + H+ (R11765, EC 1.5.1.3). Catalysed by dihydrofolate reductase: folA.
Molybdoenzyme molybdenum cofactor => Guanylyl molybdenum cofactor. Molybdoenzyme molybdenum cofactor + GTP <=> Guanylyl molybdenum cofactor + Diphosphate (R11581, EC 2.7.7.77). Catalysed by molybdenum cofactor guanylyltransferase: mobA (RHO15_01235).
Chorismate => 4-Amino-4-deoxychorismate. Chorismate + L-Glutamine <=> 4-Amino-4-deoxychorismate + L-Glutamate (R01716, EC 2.6.1.85). Catalysed by para-aminobenzoate synthetase / 4-amino-4-deoxychorismate lyase: pabB (RHO15_02325).
4-Amino-4-deoxychorismate => 4-Aminobenzoate. 4-Amino-4-deoxychorismate <=> 4-Aminobenzoate + Pyruvate (R05553, EC 4.1.3.38). Catalysed by para-aminobenzoate synthetase / 4-amino-4-deoxychorismate lyase: pabB.
THF-polyglutamate <=> THF-polyglutamate. ATP + THF-polyglutamate(n) + L-Glutamate <=> ADP + Orthophosphate + THF-polyglutamate(n+1) (R04241, EC 6.3.2.17). Catalysed by dihydrofolate synthase / folylpolyglutamate synthase: folC.

Modules complete in this genome:
Tetrahydrofolate biosynthesis, GTP => THF (M00126)
